AMP biosynthesis via salvage pathway in Allobosea psychrotolerans

Class: Purine metabolism. Proteins placed by automatic annotation (unreviewed entries).

Sub-pathway: AMP from ADP
Step 1 of 1: adenylate kinase (EC 2.7.4.3). Genes: adk (CYD53_103304, A0A2S4MHQ3)
  AMP + ATP = 2 ADP [RHEA:12973]

Sub-pathway: AMP from adenine
Step 1 of 1: adenine phosphoribosyltransferase (EC 2.4.2.7). Genes: apt (CYD53_101195, A0A2S4MPI8)
  AMP + diphosphate = 5-phospho-alpha-D-ribose 1-diphosphate + adenine [RHEA:16609]
